Solute transport > carrier-mediated transport > phosphate transporter (PHT2)
Gossypium hirsutum, MapMan bin assignment (PLAZA 5.0)

Identifier: 24.2.17
Parent bin: Solute transport > carrier-mediated transport

Genes assigned to this bin (2):
- Gohir.A03G135300
- Gohir.D02G158800
